A KEGG organism pathway
Organism: Legionella oakridgensis (Prokaryotes > Bacteria > other Gammaproteobacteria > Legionella)
Derived from the reference map by orthology, which does not show that the pathway is active here.

Interactions and regulation (reference wiring, genes placed by orthology)
  Loa_02918 [ptsP] activates ptsH by phosphorylation.
  ptsH activates Loa_00793 [ptsN] by phosphorylation.
  Nitrogen is linked to Loa_00793 [ptsN] (relation type not given).

Genes
  Loa_02918: phosphoenolpyruvate-protein phosphotransferase [K08484; EC 2.7.3.9]
  ptsH (Loa_00792): phosphotransferase system HPr family [K08485]
  Loa_00793: phosphotransferase system mannitol/fructose-specific IIA domain Ntr-type [K02806; EC 2.7.1.-]

This pathway is Phosphotransferase system (PTS) - Legionella oakridgensis.
KEGG pathway lok02060
Class: Environmental Information Processing > Membrane transport
